Organism: Setaria italica
Source: MapMan bin assignment (PLAZA 5.0)

Ku70-Ku80 helicase complex (3):
Seita.9G004900, Seita.2G177400, Seita.2G060300

KU-helicase-associated exonuclease (1):
Seita.7G015900

LIG4-XRCC4 ligase complex (2):
Seita.9G098300, Seita.7G229000

Protein ADP-ribosyltransferase (1):
Seita.1G180000

Ligase (1):
Seita.5G274300

MapMan bin: DNA damage response > nonhomologous end-joining (NHEJ) repair
Identifier: 14.4
Parent bin: DNA damage response
Child terms with annotated genes: DNA damage response > nonhomologous end-joining (NHEJ) repair > Ku70-Ku80 helicase complex (3); DNA damage response > nonhomologous end-joining (NHEJ) repair > KU-helicase-associated DNA exonuclease (WEX) (1); DNA damage response > nonhomologous end-joining (NHEJ) repair > LIG4-XRCC4 ligase complex (2); DNA damage response > nonhomologous end-joining (NHEJ) repair > protein ADP-ribosyltransferase (PARP3) (1); DNA damage response > nonhomologous end-joining (NHEJ) repair > DNA ligase (LIG6) (1)
